L-leucine biosynthesis in Halocynthiibacter styelae

Class: Amino-acid biosynthesis. Proteins placed by automatic annotation (unreviewed entries).

Sub-pathway: L-leucine from 3-methyl-2-oxobutanoate
Step 1 of 4: 2-isopropylmalate synthase (EC 2.3.3.13). Genes: leuA (H1D41_17770, A0A8J7IL99)
  3-methyl-2-oxobutanoate + acetyl-CoA + H2O = (2S)-2-isopropylmalate + CoA + H(+) [RHEA:21524]
Step 2 of 4: 3-isopropylmalate dehydratase (EC 4.2.1.33). Genes: leuC (H1D41_09590, A0A8J7IXH5), leuD (H1D41_09585, A0A8J7LL31)
  (2R,3S)-3-isopropylmalate = (2S)-2-isopropylmalate [RHEA:32287]
Step 3 of 4: 3-isopropylmalate dehydrogenase (EC 1.1.1.85). Genes: leuB (H1D41_09570, A0A8J7LW46)
  (2R,3S)-3-isopropylmalate + NAD(+) = 4-methyl-2-oxopentanoate + CO2 + NADH [RHEA:32271]
Step 4 of 4: branched-chain-amino-acid transaminase (EC 2.6.1.42). Genes: ilvE (H1D41_18035, A0A8J7IF11)
  L-leucine + 2-oxoglutarate = 4-methyl-2-oxopentanoate + L-glutamate [RHEA:18321]
  L-isoleucine + 2-oxoglutarate = (S)-3-methyl-2-oxopentanoate + L-glutamate [RHEA:24801]
  L-valine + 2-oxoglutarate = 3-methyl-2-oxobutanoate + L-glutamate [RHEA:24813]
